# Cell wall organisation > hemicellulose > xyloglucan > modification and degradation > xyloglucan O-acetyltransferase (AXY4)

Organism: Vanilla planifolia
Source: MapMan bin assignment (PLAZA 5.0)

Genes assigned to this bin (2):
- HPP92_018304
- HPP92_018311

Identifier: 21.2.1.2.2
Parent bin: Cell wall organisation > hemicellulose > xyloglucan > modification and degradation
